Pathway: Alanine, aspartate and glutamate metabolism - Leptotrichia hofstadii
KEGG pathway lhf00250
Organism: Leptotrichia hofstadii (Prokaryotes > Bacteria > Fusobacteriota > Leptotrichia)
Projected from a reference pathway through KEGG orthologs, so not all of it need apply to this organism.
Class: Metabolism > Amino acid metabolism

## Reactions
* L-Glutamate <=> Ammonia + 2-Oxoglutarate. L-Glutamate + NAD+ + H2O <=> 2-Oxoglutarate + Ammonia + NADH + H+ (R00243, EC 1.4.1.2). Catalysed by glutamate dehydrogenase: JCM16775_2239.
* L-Glutamate => L-Glutamine. ATP + L-Glutamate + Ammonia <=> ADP + Orthophosphate + L-Glutamine (R00253, EC 6.3.1.2). Catalysed by glutamine synthetase: JCM16775_0509.
* L-Glutamine => Ammonia + L-Glutamate. L-Glutamine + H2O <=> L-Glutamate + Ammonia (R00256, EC 6.3.5.5). Catalysed by carbamoyl-phosphate synthase large subunit: carB (JCM16775_1717); carbamoyl-phosphate synthase small subunit: JCM16775_1718.
* L-Glutamine => Carbamoyl phosphate. 2 ATP + L-Glutamine + HCO3- + H2O <=> 2 ADP + Orthophosphate + L-Glutamate + Carbamoyl phosphate (R00575, EC 6.3.5.5). Catalysed by carbamoyl-phosphate synthase large subunit: carB; carbamoyl-phosphate synthase small subunit: JCM16775_1718.
* L-Glutamine => D-Glucosamine 6-phosphate. L-Glutamine + D-Fructose 6-phosphate <=> L-Glutamate + D-Glucosamine 6-phosphate (R00768, EC 2.6.1.16). Catalysed by glutamine---fructose-6-phosphate transaminase (isomerizing): JCM16775_0194.
* L-Glutamine => 5-Phosphoribosylamine. 5-Phosphoribosylamine + Diphosphate + L-Glutamate <=> L-Glutamine + 5-Phospho-alpha-D-ribose 1-diphosphate + H2O (R01072, EC 2.4.2.14). Catalysed by amidophosphoribosyltransferase: purF (JCM16775_1667).
* L-Aspartate <=> Oxaloacetate. L-Aspartate + 2-Oxoglutarate <=> Oxaloacetate + L-Glutamate (R00355, EC 2.6.1.1). Catalysed by aspartate aminotransferase: JCM16775_1283.
* L-Aspartate => L-Asparagine. ATP + L-Aspartate + Ammonia <=> AMP + Diphosphate + L-Asparagine (R00483, EC 6.3.1.1). Catalysed by aspartate--ammonia ligase: asnA (JCM16775_0928).
* L-Asparagine => L-Aspartate. L-Asparagine + H2O <=> L-Aspartate + Ammonia (R00485, EC 3.5.1.1). Catalysed by L-asparaginase: JCM16775_1081.
* L-Aspartate => N6-(1,2-Dicarboxyethyl)-AMP. GTP + IMP + L-Aspartate <=> GDP + Orthophosphate + N6-(1,2-Dicarboxyethyl)-AMP (R01135, EC 6.3.4.4). Catalysed by adenylosuccinate synthase: JCM16775_0881.
* N6-(1,2-Dicarboxyethyl)-AMP => Fumarate. N6-(1,2-Dicarboxyethyl)-AMP <=> Fumarate + AMP (R01083, EC 4.3.2.2). Catalysed by adenylosuccinate lyase: JCM16775_0885.
* L-Aspartate => N-Carbamoyl-L-aspartate. Carbamoyl phosphate + L-Aspartate <=> Orthophosphate + N-Carbamoyl-L-aspartate (R01397, EC 2.1.3.2). Catalysed by aspartate carbamoyltransferase catalytic subunit: JCM16775_1543; aspartate carbamoyltransferase regulatory subunit: JCM16775_1542.
* L-Aspartate => N-(L-Arginino)succinate. ATP + L-Citrulline + L-Aspartate <=> AMP + Diphosphate + N-(L-Arginino)succinate (R01954, EC 6.3.4.5). Catalysed by argininosuccinate synthase: JCM16775_0454.
* N-(L-Arginino)succinate => Fumarate. N-(L-Arginino)succinate <=> Fumarate + L-Arginine (R01086, EC 4.3.2.1). Catalysed by argininosuccinate lyase: JCM16775_1248.

## Compounds on the reference map, across all species
Ammonia; Pyruvate; L-Glutamate; 2-Oxoglutarate; Oxaloacetate; L-Alanine; Succinate; L-Aspartate; L-Glutamine; Fumarate; L-Asparagine; Citrate; Carbamoyl phosphate; Succinate semialdehyde; 4-Aminobutanoate; D-Glucosamine 6-phosphate; D-Aspartate; N-Carbamoyl-L-aspartate; 2-Oxoglutaramate; N-Acetyl-L-aspartate; 2-Oxosuccinamate; 5-Phosphoribosylamine; N-(L-Arginino)succinate; N6-(1,2-Dicarboxyethyl)-AMP; (S)-1-Pyrroline-5-carboxylate; N-Acetylaspartylglutamate; beta-Citryl-L-glutamate; N-Acetylaspartylglutamylglutamate

## Related pathways
* Glycolysis / Gluconeogenesis; Citrate cycle (TCA cycle); Arginine biosynthesis; Purine metabolism; Pyrimidine metabolism; Glycine, serine and threonine metabolism; Monobactam biosynthesis; Lysine biosynthesis; Arginine and proline metabolism; Histidine metabolism; Cyanoamino acid metabolism; D-Amino acid metabolism; Glutathione metabolism; Amino sugar and nucleotide sugar metabolism; Pyruvate metabolism; Glyoxylate and dicarboxylate metabolism; Butanoate metabolism; C5-Branched dibasic acid metabolism; Nicotinate and nicotinamide metabolism; Pantothenate and CoA biosynthesis; Porphyrin metabolism; Nitrogen metabolism
